L-phenylalanine biosynthesis in Albidovulum inexpectatum

Class: Amino-acid biosynthesis. Proteins placed by automatic annotation (unreviewed entries).

Sub-pathway: phenylpyruvate from prephenate
Step 1 of 1: prephenate dehydratase (EC 4.2.1.51). Genes: LV82_00113 (A0A2S5JL27)
  prephenate + H(+) = 3-phenylpyruvate + CO2 + H2O [RHEA:21648]
